One subsystem of Gut microbiome atlas model msp_1469, a genome-scale metabolic model of unclassified Oscillibacter (metagenomic species pangenome msp_1469): 12 reactions.
The model file names no subsystems; reactions are grouped by the subsystem or pathway that their identifiers have in BiGG, VMH, KEGG or MetaCyc, so a group may be only a fragment of its pathway.

1. ATP:L-methione S-adenosyltransferase, EC 2.5.1.6
   H2O + ATP + L-Methionine <=> Phosphate + PPi + S-Adenosyl-L-methionine  (cytosol)

2. S-Adenosyl-L-methionine:DNA (cytosine-5-)-methyltransferase, EC 2.1.1.37
   S-Adenosyl-L-methionine + DNA cytosine => S-Adenosyl-homocysteine + H+ + DNA 5-methylcytosine  (cytosol)

3. S-Adenosyl-L-homocysteine homocysteinylribohydrolase, EC 3.2.2.9
   H2O + S-Adenosyl-homocysteine <=> Adenine + S-Ribosylhomocysteine  (cytosol)

4. serine O-acetyltransferase, EC 2.3.1.30
   Acetyl-CoA + L-Serine => CoA + O-Acetyl-L-serine  (cytosol)

5. O3-Acetyl-L-serine acetate-lyase (adding hydrogen sulfide), EC 2.5.1.47, 2.5.1.65, 4.2.99.8
   H2S + O-Acetyl-L-serine => Acetate + H+ + L-Cysteine  (cytosol)

6. O-Acetyl-L-homoserine succinate-lyase (adding cysteine), EC 2.5.1.49, 4.2.99.9
   L-Cysteine + O-Acetyl-L-homoserine <=> Acetate + Cystathionine  (cytosol)

7. L-Cysteine L-homocysteine-lyase (deaminating), EC 4.1.99.1, 4.4.1.1, 4.4.1.8
   H2O + L-Cysteine => NH3 + Pyruvate + H2S  (cytosol)

8. L-Cystine Lysteine-lyase (deaminating), EC 4.4.1.1, 4.4.1.8
   H2O + L-Cystine <=> NH3 + Pyruvate + Thiocysteine  (cytosol)

9. L-Cysteine:2-oxoglutarate aminotransferase, EC 2.6.1.3, 2.6.1.1
   2-Oxoglutarate + L-Cysteine <=> L-Glutamate + Mercaptopyruvate  (cytosol)

10. L-Cysteate:2-oxoglutarate aminotransferase, EC 2.6.1.1
   2-Oxoglutarate + L-Cysteate <=> L-Glutamate + 3-Sulfopyruvate  (cytosol)

11. 3-Sulfino-L-alanine:2-oxoglutarate aminotransferase, EC 2.6.1.1
   L-Glutamate + 3-Sulfinopyruvate => 2-Oxoglutarate + 3-Sulfinoalanine  (cytosol)

12. L-Serine hydro-lyase (deaminating), EC 4.3.1.17
   L-Serine <=> H2O + Dehydroalanine  (cytosol)

Subsystem: Cysteine and methionine metabolism